Organism: Polymorphobacter megasporae PAMC 29362, genome GCF_018982885.2 (Alphaproteobacteria); 22 of 26 orthologous groups of one pathway present.

- AlaS, Alanyl-tRNA synthetase (COG0013; EC 6.1.1.7): KTC28_RS14265 (WP_216707804.1, 889 aa)
  tRNA(Ala) + L-alanine + ATP = L-alanyl-tRNA(Ala) + AMP + diphosphate
- ArgS, Arginyl-tRNA synthetase (COG0018; EC 6.1.1.19): KTC28_RS07875 (WP_216708393.1, 574 aa)
  tRNA(Arg) + L-arginine + ATP = L-arginyl-tRNA(Arg) + AMP + diphosphate
- AspS, Aspartyl-tRNA synthetase (COG0173; EC 6.1.1.12): KTC28_RS14310 (WP_216707813.1, 598 aa)
  tRNA(Asp) + L-aspartate + ATP = L-aspartyl-tRNA(Asp) + AMP + diphosphate
- CysS, Cysteinyl-tRNA synthetase (COG0215; EC 6.1.1.16): KTC28_RS03120 (WP_255602224.1, 450 aa)
  tRNA(Cys) + L-cysteine + ATP = L-cysteinyl-tRNA(Cys) + AMP + diphosphate
- GatA, Asp-tRNAAsn/Glu-tRNAGln amidotransferase A subunit or related amidase (COG0154; EC 6.3.5.7): KTC28_RS04670 (WP_216710050.1, 450 aa), KTC28_RS10345 (WP_223132235.1, 526 aa), KTC28_RS11110 (WP_216710345.1, 472 aa), KTC28_RS12415 (WP_216707485.1, 492 aa), KTC28_RS17330 (WP_216709238.1, 493 aa), KTC28_RS21080 (WP_255602650.1, 521 aa)
  L-glutamyl-tRNA(Gln) + L-glutamine + ATP + H2O = L-glutaminyl-tRNA(Gln) + L-glutamate + ADP + phosphate + H(+)
- GatB, Asp-tRNAAsn/Glu-tRNAGln amidotransferase B subunit (COG0064): KTC28_RS12400 (WP_216707482.1, 491 aa)
- GatC, Asp-tRNAAsn/Glu-tRNAGln amidotransferase C subunit (COG0721): KTC28_RS12420 (WP_216707486.1, 95 aa)
- GlyS, Glycyl-tRNA synthetase beta subunit (COG0751; EC 6.1.1.14): KTC28_RS01210 (WP_223132264.1, 746 aa)
  tRNA(Gly) + glycine + ATP = glycyl-tRNA(Gly) + AMP + diphosphate
- GlyQ, Glycyl-tRNA synthetase alpha subunit (COG0752; EC 6.1.1.14): KTC28_RS01205 (WP_216710965.1, 296 aa)
  tRNA(Gly) + glycine + ATP = glycyl-tRNA(Gly) + AMP + diphosphate
- HisS, Histidyl-tRNA synthetase (COG0124; EC 6.1.1.21): KTC28_RS18050 (WP_216709113.1, 425 aa)
  tRNA(His) + L-histidine + ATP = L-histidyl-tRNA(His) + AMP + diphosphate + H(+)
- IleS, Isoleucyl-tRNA synthetase (COG0060; EC 6.1.1.5): KTC28_RS00765 (WP_216708915.1, 952 aa)
  tRNA(Ile) + L-isoleucine + ATP = L-isoleucyl-tRNA(Ile) + AMP + diphosphate
- LeuS, Leucyl-tRNA synthetase (COG0495; EC 6.1.1.4): KTC28_RS04180 (WP_216710288.1, 858 aa)
  tRNA(Leu) + L-leucine + ATP = L-leucyl-tRNA(Leu) + AMP + diphosphate
- LysS, Lysyl-tRNA synthetase (class I) (COG1384; EC 6.1.1.6): KTC28_RS05370 (WP_216710532.1, 523 aa)
  tRNA(Lys) + L-lysine + ATP = L-lysyl-tRNA(Lys) + AMP + diphosphate
- MetG, Methionyl-tRNA synthetase (COG0143; EC 6.1.1.10): KTC28_RS13835 (WP_216707721.1, 514 aa)
  tRNA(Met) + L-methionine + ATP = L-methionyl-tRNA(Met) + AMP + diphosphate
- PheS, Phenylalanyl-tRNA synthetase alpha subunit (COG0016; EC 6.1.1.20): KTC28_RS00570 (WP_216708951.1, 355 aa)
  tRNA(Phe) + L-phenylalanine + ATP = L-phenylalanyl-tRNA(Phe) + AMP + diphosphate + H(+)
- PheT, Phenylalanyl-tRNA synthetase beta subunit (COG0072; EC 6.1.1.20): KTC28_RS00575 (WP_216708950.1, 783 aa)
  tRNA(Phe) + L-phenylalanine + ATP = L-phenylalanyl-tRNA(Phe) + AMP + diphosphate + H(+)
- ProS, Prolyl-tRNA synthetase (COG0442; EC 6.1.1.15): KTC28_RS12855 (WP_216707559.1, 436 aa)
  tRNA(Pro) + L-proline + ATP = L-prolyl-tRNA(Pro) + AMP + diphosphate
- SerS, Seryl-tRNA synthetase (COG0172; EC 6.1.1.11): KTC28_RS09435 (WP_216708669.1, 428 aa)
  (1) tRNA(Ser) + L-serine + ATP = L-seryl-tRNA(Ser) + AMP + diphosphate + H(+). (2) tRNA(Sec) + L-serine + ATP = L-seryl-tRNA(Sec) + AMP + diphosphate + H(+)
- TrpS, Tryptophanyl-tRNA synthetase (COG0180; EC 6.1.1.2): KTC28_RS03010 (WP_216709663.1, 340 aa)
  tRNA(Trp) + L-tryptophan + ATP = L-tryptophyl-tRNA(Trp) + AMP + diphosphate + H(+)
- TyrS, Tyrosyl-tRNA synthetase (COG0162; EC 6.1.1.1): KTC28_RS09560 (WP_216708690.1, 402 aa)
  tRNA(Tyr) + L-tyrosine + ATP = L-tyrosyl-tRNA(Tyr) + AMP + diphosphate + H(+)
- ThrS, Threonyl-tRNA synthetase (COG0441; EC 6.1.1.3): KTC28_RS05845 (WP_216709506.1, 674 aa)
  tRNA(Thr) + L-threonine + ATP = L-threonyl-tRNA(Thr) + AMP + diphosphate + H(+)
- ValS, Valyl-tRNA synthetase (COG0525; EC 6.1.1.9): KTC28_RS03575 (WP_216709759.1, 892 aa)
  tRNA(Val) + L-valine + ATP = L-valyl-tRNA(Val) + AMP + diphosphate
Not found in this genome: AsnS (COG0017), GRS1 (COG0423), LysU (COG1190), SepRS (COG2024)

Pathway or system: Aminoacyl-tRNA synthetases.
